Fumigatus_GEM (panAsp-GEM): Vitamin B6 metabolism
Organism: Aspergillus fumigatus
3 reactions and 2 genes.
The model file names no subsystems; reactions are grouped by the subsystem or pathway that their identifiers have in BiGG, VMH, KEGG or MetaCyc, so a group may be only a fragment of its pathway.

- pyridoxal + NADPH -> pyridoxine + NADP(+) in the cytoplasm. Pyridoxine:NADP+ 4-oxidoreductase (EC 1.1.1.65), encoded by AFUA_1G10270.
- oxygen + pyridoxine -> H2O2 + pyridoxal in the cytoplasm. pyridoxine:oxygen oxidoreductase (deaminating) (EC 1.1.3.12, 1.4.3.5), encoded by AFUA_5G10650.
- 3 H2O + oxygen + pyridoxal + NH3 -> pyridoxamine + 3 H2O2 in the cytoplasm. Pyridoxamine:oxygen oxidoreductase (deaminating) (EC 1.4.3.5), encoded by AFUA_5G10650.

Genes: AFUA_1G10270, AFUA_5G10650